tRNA modification in Candidatus Planktophila lacus

Genome GCF_002287925.1 (Actinomycetota); 24 of 67 orthologous groups present.

- DusA, tRNA-dihydrouridine synthase (COG0042; EC 1.3.1.91): A1s21148_RS01900 (WP_095670802.1, 378 aa)
- MiaA, tRNA A37 N6-isopentenylltransferase MiaA (COG0324; EC 2.5.1.75): A1s21148_RS04360 (WP_095671829.1, 301 aa)
- MiaB, tRNA A37 methylthiotransferase MiaB (COG0621; EC 2.8.4.3): A1s21148_RS04365 (WP_095671236.1, 477 aa), A1s21148_RS04580 (WP_095671272.1, 464 aa)
- TsaB, tRNA A37 threonylcarbamoyladenosine modification protein TsaB (COG1214): A1s21148_RS05820 (WP_095671487.1, 177 aa)
- TsaC, tRNA A37 threonylcarbamoyladenosine synthetase subunit TsaC/SUA5/YrdC (COG0009; EC 2.7.7.87): A1s21148_RS01430 (WP_095670721.1, 213 aa), A1s21148_RS06760 (WP_095671868.1, 321 aa)
- TsaD, tRNA A37 threonylcarbamoyltransferase TsaD (COG0533; EC 2.3.1.234): A1s21148_RS05810 (WP_095671485.1, 343 aa)
- TsaE, tRNA A37 threonylcarbamoyladenosine biosynthesis protein TsaE (COG0802): A1s21148_RS05825 (WP_223299378.1, 145 aa)
- TrmB, tRNA G46 N7-methylase TrmB (COG0220; EC 2.1.1.33): A1s21148_RS04970 (WP_095671340.1, 218 aa)
- TrmD, tRNA G37 N-methylase TrmD (COG0336; EC 2.1.1.228): A1s21148_RS04380 (WP_095671239.1, 227 aa)
- MnmA, tRNA U34 2-thiouridine synthase MnmA/TrmU, contains the PP-loop ATPase domain (COG0482; EC 2.8.1.13): A1s21148_RS02175 (WP_095670846.1, 357 aa)
- PcnB, tRNA nucleotidyltransferase/poly(A) polymerase (COG0617; EC 2.7.7.72): A1s21148_RS07375 (WP_095671756.1, 481 aa)
- Gcd14, tRNA A58 N-methylase Trm61 (COG2519; EC 2.1.1.220): A1s21148_RS03580 (WP_095671101.1, 294 aa)
- SpoU, tRNA G18 (ribose-2'-O)-methylase SpoU (COG0566; EC 2.1.1.34): A1s21148_RS00560 (WP_095670563.1, 312 aa), A1s21148_RS03350 (WP_095671065.1, 259 aa), A1s21148_RS06705 (WP_095671641.1, 214 aa)
- TadA, tRNA(Arg) A34 adenosine deaminase TadA (COG0590; EC 3.5.4.33): A1s21148_RS06975 (WP_320409019.1, 165 aa)
- RluF, tRNA(Tyr)-35 pseudouridylate synthase RluF (COG1187): A1s21148_RS03480 (WP_095671808.1, 237 aa)
- Tgt, Queuine/archaeosine tRNA-ribosyltransferase (COG0343; EC 2.4.2.29): A1s21148_RS01780 (WP_190276906.1, 417 aa)
- TilS, tRNA(Ile)-lysidine synthase TilS/MesJ or tRNA-C32 2-thiocytidine synthase TtcA (COG0037; EC 6.3.4.19;EC 2.8.1.-): A1s21148_RS06645 (WP_095671631.1, 321 aa)
- Trm4, tRNA-C34 or C48 C5-methylase Trm4/Trm9 (COG0144; EC:2.1.1.229;EC 2.1.1.-): A1s21148_RS03705 (WP_095671123.1, 456 aa)
- TrmA, tRNA/tmRNA/rRNA uracil-C5-methylase, TrmA/RlmC/RlmD family (COG2265; EC 2.1.1.35;EC 2.1.1.189;EC 2.1.1.190): A1s21148_RS04310 (WP_223299354.1, 412 aa)
- CmoM, tRNA-U34 5-carboxymethoxyuridine methylase CmoM (COG2227; EC:2.1.1.-): A1s21148_RS00275 (WP_095670509.1, 226 aa)
- TapT, tRNA-U47 aminocarboxypropyltransferase TapT (COG1187; EC:2.5.1.25): A1s21148_RS03480 (WP_095671808.1, 237 aa)
- TrmR, tRNA 5-hydroxyU34 O-methylase TrmR/YrrM (COG4122; EC 2.1.1.-): A1s21148_RS05525 (WP_095671849.1, 208 aa)
- TruA, tRNA-U38,U39,U40 pseudouridine synthase TruA (COG0101; EC 5.4.99.12): A1s21148_RS05900 (WP_095671502.1, 278 aa)
- TruB, tRNA-U55 pseudouridine synthase TruB (COG0130; EC 5.4.99.25): A1s21148_RS04650 (WP_095671285.1, 290 aa)
Not found in this genome: MiaE (COG4445), TcdA (COG1179), Bud32 (COG3642), Pcc1 (COG2892), Trm11 (COG1041), MnmC (COG4121), MnmE (COG0486), MnmG (COG0445), QueA (COG0809), QueC (COG0603), QueD (COG0720), QueE (COG0602), QueFC (COG0780), QueG (COG1600), CCA1 (COG1746), Cgi121 (COG1617), Pus10 (COG1258), SEN2 (COG1676), SelU (COG2603), Tan1 (COG1818), Thg1 (COG4021), TiaS (COG1571), TmcA (COG1444), TmcAL (COG1323), Trl1 (COG5324), Trm5 (COG2520), Trm7 (COG0293), TrmFO (COG1206), TrmJ (COG0565), Dcm (COG0270), CmoB (COG0500), TrmK (COG2384), TrmL (COG0219), TrmN6 (COG4123), TrmO (COG1720), TrmY (COG1901), Trm1 (COG1867), Trm10 (COG2419), Trm14 (COG0116), TruD (COG0585), Tyw1 (COG0731), Tyw3 (COG1590),  (COG2117)
